Polypeptide chain elongation in Candidatus Nanosynbacter featherlites

Class: Protein biosynthesis. Proteins placed by automatic annotation (unreviewed entries).

Other members. Genes: efp (FBF37_00385, A0A4P9A2E7)
